Path2Models BMID000000141255: Glucosinolate biosynthesis
Organism: Xenopus tropicalis
3 reactions and 4 genes.
The model assigns no subsystems; reactions are grouped by the KEGG pathway of their KEGG reaction, so a group may be only a fragment of its pathway. Arrows are two-way because the pipeline did not curate directions.

- 3-methyl-2-oxobutanoate + L-glutamate <-> L-valine zwitterion + 2-oxoglutarate in the intracellular. L-Valine:2-oxoglutarate aminotransferase (EC 2.6.1.42, 2.6.1.6), encoded by bcat1 or bcat2. KEGG R01214.
- 2-oxoglutarate + L-isoleucine zwitterion <-> (S)-3-methyl-2-oxovalerate + L-glutamate in the intracellular. L-Isoleucine:2-oxoglutarate aminotransferase (EC 2.6.1.42, 2.6.1.67), encoded by bcat1 or bcat2 or il4i1 or LOC100496394. KEGG R02199.
- 4-methyl-2-oxopentanoate + L-glutamate <-> L-leucine zwitterion + 2-oxoglutarate in the intracellular. L-Leucine:2-oxoglutarate aminotransferase (EC 2.6.1.42, 2.6.1.6, 2.6.1.67), encoded by bcat1 or bcat2. KEGG R01090.